Organism: Methylocapsa palsarum. Proteins placed by automatic annotation (unreviewed entries).

Sub-pathway: L-histidine from 5-phospho-alpha-D-ribose 1-diphosphate
Step 1 of 9: ATP phosphoribosyltransferase (EC 2.4.2.17). Genes: SAMN05444581_102145 (A0A1I3WU37)
  1-(5-phospho-beta-D-ribosyl)-ATP + diphosphate = 5-phospho-alpha-D-ribose 1-diphosphate + ATP [RHEA:18473]
Step 2 of 9: phosphoribosyl-ATP diphosphatase (EC 3.6.1.31). Genes: hisE (SAMN05444581_101136, A0A1I3VXX5)
  1-(5-phospho-beta-D-ribosyl)-ATP + H2O = 1-(5-phospho-beta-D-ribosyl)-5'-AMP + diphosphate + H(+) [RHEA:22828]
Step 3 of 9: phosphoribosyl-AMP cyclohydrolase (EC 3.5.4.19); phosphoribosyl-ATP diphosphatase (EC 3.6.1.31). Genes: hisI (SAMN05444581_11826, A0A1I4C4P2)
  1-(5-phospho-beta-D-ribosyl)-5'-AMP + H2O = 1-(5-phospho-beta-D-ribosyl)-5-[(5-phospho-beta-D-ribosylamino)methylideneamino]imidazole-4-carboxamide [RHEA:20049]
  1-(5-phospho-beta-D-ribosyl)-ATP + H2O = 1-(5-phospho-beta-D-ribosyl)-5'-AMP + diphosphate + H(+) [RHEA:22828]
Step 4 of 9: 1-(5-phosphoribosyl)-5-[(5-phosphoribosylamino)methylideneamino]imidazole-4-carboxamide isomerase (EC 5.3.1.16). Genes: hisA (SAMN05444581_101134, A0A1I3VYB2)
  1-(5-phospho-beta-D-ribosyl)-5-[(5-phospho-beta-D-ribosylamino)methylideneamino]imidazole-4-carboxamide = 5-[(5-phospho-1-deoxy-D-ribulos-1-ylimino)methylamino]-1-(5-phospho-beta-D-ribosyl)imidazole-4-carboxamide [RHEA:15469]
Step 5 of 9: imidazole glycerol-phosphate synthase (EC 4.3.2.10). Genes: hisF (SAMN05444581_101135, A0A1I3VVA7)
  5-[(5-phospho-1-deoxy-D-ribulos-1-ylimino)methylamino]-1-(5-phospho-beta-D-ribosyl)imidazole-4-carboxamide + L-glutamine = D-erythro-1-(imidazol-4-yl)glycerol 3-phosphate + 5-amino-1-(5-phospho-beta-D-ribosyl)imidazole-4-carboxamide + L-glutamate + H(+) [RHEA:24793]
Step 5 of 9: imidazole glycerol-phosphate synthase (EC 4.3.2.10); glutaminase (EC 3.5.1.2). Genes: hisH (SAMN05444581_101133, A0A1I3VV89)
  5-[(5-phospho-1-deoxy-D-ribulos-1-ylimino)methylamino]-1-(5-phospho-beta-D-ribosyl)imidazole-4-carboxamide + L-glutamine = D-erythro-1-(imidazol-4-yl)glycerol 3-phosphate + 5-amino-1-(5-phospho-beta-D-ribosyl)imidazole-4-carboxamide + L-glutamate + H(+) [RHEA:24793]
  L-glutamine + H2O = L-glutamate + NH4(+) [RHEA:15889]
Step 6 of 9: imidazoleglycerol-phosphate dehydratase (EC 4.2.1.19). Genes: hisB (SAMN05444581_101131, A0A1I3VVB5)
  D-erythro-1-(imidazol-4-yl)glycerol 3-phosphate = 3-(imidazol-4-yl)-2-oxopropyl phosphate + H2O [RHEA:11040]
Step 7 of 9: histidinol-phosphate transaminase (EC 2.6.1.9). Genes: hisC (SAMN05444581_11064, A0A1I4AFN9)
  L-histidinol phosphate + 2-oxoglutarate = 3-(imidazol-4-yl)-2-oxopropyl phosphate + L-glutamate [RHEA:23744]
Step 9 of 9: histidinol dehydrogenase (EC 1.1.1.23). Genes: hisD (SAMN05444581_104223, A0A1I3Y0N8)
  L-histidinol + 2 NAD(+) + H2O = L-histidine + 2 NADH + 3 H(+) [RHEA:20641]

Pathway: L-histidine biosynthesis (amino-acid biosynthesis) in Methylocapsa palsarum.
